Pathway: Phenylalanine metabolism - Rubellicoccus peritrichatus
KEGG pathway puo00360
Organism: Rubellicoccus peritrichatus (Prokaryotes > Bacteria > Verrucomicrobiota > Rubellicoccus)
Derived from the reference map by orthology, which does not show that the pathway is active here.
Class: Metabolism > Amino acid metabolism

[Reactions]
Phenylpyruvate <=> L-Phenylalanine. L-Phenylalanine + 2-Oxoglutarate <=> Phenylpyruvate + L-Glutamate (R00694, EC 2.6.1.1, 2.6.1.9). Catalysed by aspartate aminotransferase: RZN69_09750; histidinol-phosphate aminotransferase: hisC (RZN69_10490), hisC (RZN69_22035).
Phenylpyruvate <=> 2-Hydroxy-3-phenylpropenoate (R01378, EC 5.3.2.1). Catalysed by phenylpyruvate tautomerase: RZN69_08320.
2-Phenylacetamide => Phenylacetic acid. 2-Phenylacetamide + H2O <=> Phenylacetic acid + Ammonia (R02540, EC 3.5.1.4). Catalysed by amidase: RZN69_11500.
